Pathway: Homologous recombination - Thioalkalivibrio paradoxus
KEGG pathway tti03440
Organism: Thioalkalivibrio paradoxus (Prokaryotes > Bacteria > other Gammaproteobacteria > Thioalkalivibrio)
Projected from a reference pathway through KEGG orthologs, so not all of it need apply to this organism.
Class: Genetic Information Processing > Replication and repair

Genes:
- THITH_04025: single-stranded DNA exonuclease [K07462; EC 3.1.-.-]
- THITH_14145: single-stranded DNA-binding protein [K03111]
- THITH_15105: single-stranded DNA-binding protein [K03111]
- THITH_00015: hypothetical protein [K03629]
- THITH_12125: recombinase RecO [K03584]
- recR (THITH_12220): recombinase RecR [K06187]
- recA (THITH_09390): recombinase RecA [K03553]
- THITH_17135: DNA polymerase I [K02335; EC 2.7.7.7]
- THITH_02895: Holliday junction DNA helicase RuvA [K03550]
- ruvB (THITH_02900): Holliday junction DNA helicase RuvB [K03551; EC 5.6.2.4]
- ruvC (THITH_02890): Holliday junction resolvase [K01159; EC 3.1.21.10]
- THITH_07215: transcriptional regulator [K03655; EC 5.6.2.4]
- THITH_07225: transcriptional regulator [K03655; EC 5.6.2.4]
- THITH_16945: ATP-dependent DNA helicase RecG [K03655; EC 5.6.2.4]
- THITH_00740: exodeoxyribonuclease V subunit beta [K03582; EC 3.1.11.5]
- THITH_00735: exodeoxyribonuclease V subunit gamma [K03583; EC 3.1.11.5]
- THITH_00745: exodeoxyribonuclease V subunit alpha [K03581; EC 3.1.11.5]
- THITH_07060: DNA polymerase III subunit alpha [K02337; EC 2.7.7.7]
- THITH_00010: DNA polymerase III subunit beta [K02338; EC 2.7.7.7]
- THITH_12230: DNA polymerase III subunit gamma/tau [K02343; EC 2.7.7.7]
- THITH_14050: DNA polymerase III subunit delta [K02340; EC 2.7.7.7]
- THITH_08710: DNA polymerase III subunit delta' [K02341; EC 2.7.7.7]
- THITH_12855: DNA polymerase III [K02342; EC 2.7.7.7]
- THITH_13180: DNA polymerase III subunit epsilon [K02342; EC 2.7.7.7]
- THITH_03810: DNA polymerase III subunit chi [K02339; EC 2.7.7.7]
- THITH_01985: primosomal protein N' [K04066; EC 5.6.2.4]
